# Longevity regulating pathway - multiple species - Nomascus leucogenys (northern white-cheeked gibbon)
KEGG pathway nle04213
Organism: Nomascus leucogenys (northern white-cheeked gibbon) (Eukaryotes > Animals > Mammals > Primates)
Genes are placed on KEGG's reference pathway by orthology. The organism may not use every step.
Class: Organismal Systems > Aging

Interactions and regulation (reference wiring, genes placed by orthology)
  INS activates INSR.
  INSR activates IRS1/IRS2/IRS4.
  IRS1/IRS2/IRS4 activates PIK3CD group (PIK3CD, PIK3CB, PIK3CA, PIK3R3, PIK3R2, PIK3R1).
  PIK3CD group activates Phosphatidylinositol-3,4,5-trisphosphate.
  Phosphatidylinositol-3,4,5-trisphosphate activates AKT1/AKT2/AKT3.
  AKT1/AKT2/AKT3 activates ADCY1 group (ADCY1, ADCY2, ADCY3, ADCY4, ADCY5, ADCY6, ADCY7, ADCY8, ADCY9).
  AKT1/AKT2/AKT3 inhibits FOXO1/FOXO3 by phosphorylation.
  AKT1/AKT2/AKT3 activates MTOR/RPTOR/AKT1S1 by phosphorylation.
  AKT1/AKT2/AKT3 indirectly activates PRKAA2 group (PRKAA2, PRKAA1, PRKAB2, PRKAB1, PRKAG2, PRKAG3, PRKAG1).
  ADCY1 group activates 3',5'-Cyclic AMP.
  3',5'-Cyclic AMP activates PRKACA/PRKACB/PRKACG.
  PRKACA/PRKACB/PRKACG inhibits FOXO1/FOXO3 by phosphorylation.
  FOXO1/FOXO3 induces expression of SOD2, CAT and ATG5.
  PRKAA2 group inhibits MTOR/RPTOR/AKT1S1.
  MTOR/RPTOR/AKT1S1 activates RPS6KB1/RPS6KB2 by phosphorylation.
  IGF1 activates IGF1R.
  IGF1R activates HRAS/KRAS/NRAS.
  HRAS/KRAS/NRAS activates PIK3CD group.
  INS/IGF1 activates IGF1R.
  IGF1R activates IRS1 and PIK3CD group.
  IRS1 activates PIK3CD group.
  AKT1/AKT2/AKT3 inhibits FOXO3 by phosphorylation.
  AKT1/AKT2/AKT3 activates MTOR/RPTOR by phosphorylation.
  FOXO3 induces expression of SOD2/SOD1 and HSPA8 group (HSPA8, HSPA6, HSPA1L, HSPA1A, CRYAB, 100594395 [HSPA1_6_8]).
  MTOR/RPTOR activates RPS6KB1/RPS6KB2 by phosphorylation.
  MTOR/RPTOR inhibits EIF4EBP2.
  EIF4EBP2 induces expression of SOD2/SOD1 and HSPA8 group.
  SIRT1 activates FOXO1/FOXO3.
  PRKAA2 group inhibits MTOR/RPTOR.
  HDAC1/HDAC2 indirectly inhibits SIRT1.
  INSR activates IRS1 and PIK3CD/PIK3CB/PIK3CA.
  IRS1 activates PIK3CD/PIK3CB/PIK3CA.
  PIK3CD/PIK3CB/PIK3CA activates Phosphatidylinositol-3,4,5-trisphosphate.
  RPS6KB1/RPS6KB2 inhibits FOXA2.
  FOXA2 induces expression of SOD2 and CAT.
  FOXO3 induces expression of SOD2 and CAT.
  SIRT1 activates FOXO3.

Genes
  PIK3CD (100580872): phosphatidylinositol 4,5-bisphosphate 3-kinase catalytic subunit delta isoform isoform X1 [K00922; EC 2.7.1.153]
  PIK3CB (100584384): phosphatidylinositol 4,5-bisphosphate 3-kinase catalytic subunit beta isoform isoform X1 [K00922; EC 2.7.1.153]
  PIK3CA (100588218): phosphatidylinositol 4,5-bisphosphate 3-kinase catalytic subunit alpha isoform [K00922; EC 2.7.1.153]
  PIK3R3 (100591270): phosphatidylinositol 3-kinase regulatory subunit gamma isoform X1 [K02649]
  PIK3R2 (100599301): phosphatidylinositol 3-kinase regulatory subunit beta [K02649]
  PIK3R1 (100605788): phosphatidylinositol 3-kinase regulatory subunit alpha isoform X1 [K02649]
  HRAS (100595274): GTPase HRas isoform X1 [K02833]
  HSPA8 (100579396): heat shock cognate 71 kDa protein [K03283]
  HSPA6 (100579550): heat shock 70 kDa protein 6 [K03283]
  100594395: heat shock 70 kDa protein 1 [K03283]
  HSPA1L (100605907): heat shock 70 kDa protein 1-like [K03283]
  HSPA1A (115832445): heat shock 70 kDa protein 1A [K03283]
  CLPB (100587884): ATP-dependent Clp protease ATP-binding subunit ClpB [K03695]
  CAT (100584637): catalase [K03781; EC 1.11.1.6]
  PRKACA (100579779): cAMP-dependent protein kinase catalytic subunit alpha [K04345; EC 2.7.11.11]
  PRKACB (100583577): cAMP-dependent protein kinase catalytic subunit beta isoform X8 [K04345; EC 2.7.11.11]
  PRKACG (100607741): LOW QUALITY PROTEIN: cAMP-dependent protein kinase catalytic subunit gamma [K04345; EC 2.7.11.11]
  AKT1 (100587109): RAC-alpha serine/threonine-protein kinase [K04456; EC 2.7.11.1]
  AKT2 (100587864): RAC-beta serine/threonine-protein kinase isoform X1 [K04456; EC 2.7.11.1]
  AKT3 (100604331): RAC-gamma serine/threonine-protein kinase isoform X1 [K04456; EC 2.7.11.1]
  INS (100586809): insulin isoform X2 [K04526]
  INSR (100597533): insulin receptor isoform X1 [K04527; EC 2.7.10.1]
  SOD2 (100585174): superoxide dismutase [Mn], mitochondrial [K04564; EC 1.15.1.1]
  SOD1 (100606656): superoxide dismutase [Cu-Zn] [K04565; EC 1.15.1.1]
  RPS6KB1 (100593862): ribosomal protein S6 kinase beta-1 isoform X1 [K04688; EC 2.7.11.1]
  RPS6KB2 (100606492): ribosomal protein S6 kinase beta-2 isoform X1 [K04688; EC 2.7.11.1]
  IGF1R (100593288): insulin-like growth factor 1 receptor isoform X1 [K05087; EC 2.7.10.1]
  IGF1 (100595306): insulin-like growth factor I isoform X3 [K05459]
  HDAC1 (100591033): histone deacetylase 1 isoform X3 [K06067; EC 3.5.1.98]
  HDAC2 (100591684): histone deacetylase 2 isoform X1 [K06067; EC 3.5.1.98]
  IRS2 (100583956): insulin receptor substrate 2 [K07187]
  PRKAA2 (100582042): 5'-AMP-activated protein kinase catalytic subunit alpha-2 isoform X1 [K07198; EC 2.7.11.31]
  PRKAA1 (100595096): 5'-AMP-activated protein kinase catalytic subunit alpha-1 isoform X1 [K07198; EC 2.7.11.31]
  PRKAB2 (100597131): 5'-AMP-activated protein kinase subunit beta-2 [K07199]
  PRKAB1 (100600676): 5'-AMP-activated protein kinase subunit beta-1 [K07199]
  PRKAG2 (100598921): 5'-AMP-activated protein kinase subunit gamma-2 isoform X3 [K07200]
  PRKAG3 (100606474): 5'-AMP-activated protein kinase subunit gamma-3 [K07200]
  PRKAG1 (100607037): 5'-AMP-activated protein kinase subunit gamma-1 [K07200]
  FOXO1 (100594615): forkhead box protein O1 [K07201]
  MTOR (100594291): serine/threonine-protein kinase mTOR isoform X1 [K07203; EC 2.7.11.1]
  RPTOR (100587259): regulatory-associated protein of mTOR [K07204]
  KRAS (100593773): GTPase KRas isoform X1 [K07827]
  NRAS (100592103): GTPase NRas [K07828]
  FOXA2 (100606210): forkhead box protein A2, hepatocyte nuclear factor 3-beta [K08035]
  ADCY1 (100595636): adenylate cyclase type 1 [K08041; EC 4.6.1.1]
  ADCY2 (100600367): adenylate cyclase type 2 [K08042; EC 4.6.1.1]
  ADCY3 (100586735): adenylate cyclase type 3 isoform X2 [K08043; EC 4.6.1.1]
  ADCY4 (100603282): adenylate cyclase type 4 isoform X1 [K08044; EC 4.6.1.1]
  ADCY5 (100580455): adenylate cyclase type 5 isoform X1 [K08045; EC 4.6.1.1]
  ADCY6 (100589304): adenylate cyclase type 6 [K08046; EC 4.6.1.1]
  ADCY7 (100587036): adenylate cyclase type 7 [K08047; EC 4.6.1.1]
  ADCY8 (100592592): adenylate cyclase type 8 isoform X1 [K08048; EC 4.6.1.1]
  ADCY9 (100599484): adenylate cyclase type 9 isoform X1 [K08049; EC 4.6.1.1]
  ATG5 (100585694): autophagy-related protein 5 [K08339]
  FOXO3 (100600519): forkhead box protein O3 [K09408]
  CRYAB (100579972): alpha-crystallin B chain isoform X1 [K09542]
  SIRT1 (100605499): NAD-dependent protein deacetylase sirtuin-1 isoform X1 [K11411; EC 2.3.1.286]
  IRS1 (100607873): insulin receptor substrate 1 [K16172]
  AKT1S1 (100606336): proline-rich AKT1 substrate 1 isoform X1 [K16184]
  IRS4 (100588594): insulin receptor substrate 4 [K17446]
  EIF4EBP2 (100588412): eukaryotic translation initiation factor 4E-binding protein 2 [K18644]
